Pentose phosphate pathway in Richelia sinica FACHB-800 FACHB 800

Genome GCF_019056575.1 (Cyanobacteriota); 7 of 8 orthologous groups present.

- Zwf, Glucose-6-phosphate dehydrogenase (COG0364; EC 1.1.1.49): B6N60_RS12720 (WP_190605008.1, 509 aa)
- Pgl, 6-phosphogluconolactonase (COG0363; EC 3.1.1.31): B6N60_RS15565 (WP_190608064.1, 240 aa), B6N60_RS22655 (WP_190606376.1, 256 aa)
- Gnd, 6-phosphogluconate dehydrogenase (COG0362; EC 1.1.1.44): B6N60_RS07990 (WP_190606490.1, 476 aa)
- Rpe, Ribulose-5-phosphate 3-epimerase (COG0036; EC 5.1.3.1): B6N60_RS13440 (WP_190607667.1, 235 aa)
- RpiA, Ribose 5-phosphate isomerase A (COG0120; EC 5.3.1.6): B6N60_RS05900 (WP_190609047.1, 235 aa)
- TktA, Transketolase (COG0021; EC 2.2.1.1): B6N60_RS06280 (WP_190601756.1, 670 aa)
- TalB, Transaldolase (COG0176; EC 2.2.1.2): B6N60_RS03710 (WP_190603130.1, 212 aa), B6N60_RS08685 (WP_190603625.1, 334 aa), B6N60_RS12725 (WP_190605006.1, 381 aa)
Not found in this genome: RpiB (COG0698)
